One subsystem of AGORA2 Eubacterium yurii subsp margaretiae ATCC 43715, a genome-scale metabolic model of Eubacterium yurii subsp margaretiae ATCC 43715, version 2.01: 5 reactions and 5 genes.

- L-3-Cyanoalanine + L-glutamate + H+ ⇌ gamma-Glutamyl-beta-cyanoalanine + H2O in the cytosol. (5-Glutamyl)-peptide:amino-acid 5-glutamyltransferase (EC 2.3.2.2), encoded by HMPREF0379_RS01735. MetaNetX MNXR74185.
- L-3-Cyanoalanine + L-glutamate + 2 H+ → gamma-Glutamyl-3-aminopropiononitrile + CO2 + H2O in the cytosol. (5-Glutamyl)-peptide:amino-acid 5-glutamyltransferase (EC 2.3.2.2), encoded by HMPREF0379_RS01735. MetaNetX MNXR79647.
- L-cysteinylglycine + H2O → L-cysteine + Glycine in the cytosol. Alanyl Aminopeptidase (Cys-Gly) (EC 3.4.11.1, 3.4.11.2, 3.4.11.23, 3.4.13.-, 3.4.13.18), encoded by HMPREF0379_RS09285 or (HMPREF0379_RS06155 or HMPREF0379_RS07705). Rhea 28786; KEGG R00899; MetaNetX MNXR95828.
- L-cysteinylglycine + L-glutamate → Reduced glutathione + H2O in the cytosol. Gamma-glutamyltransferase (EC 2.3.2.2), encoded by HMPREF0379_RS01735. MetaNetX MNXR31648.
- 2 Reduced glutathione + Hydrogen peroxide → Oxidized glutathione + 2 H2O in the cytosol. Glutathione Peroxidase (EC 1.11.1.9), encoded by HMPREF0379_RS06410. MetaNetX MNXR2828.

Subsystem: Glutathione metabolism